One subsystem of Gut microbiome atlas model msp_1700, a genome-scale metabolic model of unclassified Erysipelatoclostridium (metagenomic species pangenome msp_1700): 3 reactions.
The model file names no subsystems; reactions are grouped by the subsystem or pathway that their identifiers have in BiGG, VMH, KEGG or MetaCyc, so a group may be only a fragment of its pathway.

- PPi + Biotinyl-5-AMP -> ATP + H+ + BIOT in the cytosol. Biotin:CoA ligase (AMP-forming) (EC 6.2.1.11, 6.3.4.9, 6.3.4.10, 6.3.4.11, 6.3.4.15), no gene assigned.
- ATP + CO2 + 7-8-Diaminononanoate -> ADP + Phosphate + 3 H+ + Dethiobiotin in the cytosol. 7,8-Diaminononanoate:carbon-dioxide cyclo-ligase (EC 6.3.3.3), no gene assigned.
- Biotinyl-5-AMP + Apo-[carboxylase] -> AMP + Holo-[carboxylase] in the cytosol. Biotinyl-5'-AMP:apo-[carboxylase] ligase (AMP-forming) (EC 6.3.4.9, 6.3.4.10, 6.3.4.11, 6.3.4.15), no gene assigned.

Subsystem: Biotin metabolism